# DNA damage response > photoreactivation > class II photolyase (PHR1)

Organism: Glycine max
Source: MapMan bin assignment (PLAZA 5.0)

Genes assigned to this bin (2):
- Glyma.01G212300
- PHR (CPD photolyase)

Identifier: 14.9.2
Parent bin: DNA damage response > photoreactivation
